# WNT16
Organism: Gallus gallus

Receptors in cell-cell communication lists:
LRP5: listed by ConnectomeDB2025; inferred from the human pair; PMID 26861315